AMP biosynthesis via de novo pathway in Runella aurantiaca

Class: Purine metabolism. Proteins placed by automatic annotation (unreviewed entries).

Sub-pathway: AMP from IMP
Step 1 of 2: adenylosuccinate synthase (EC 6.3.4.4). Genes: purA (DVG78_12665, A0A369IDX5)
  IMP + L-aspartate + GTP = N(6)-(1,2-dicarboxyethyl)-AMP + GDP + phosphate + 2 H(+) [RHEA:15753]
Step 2 of 2: adenylosuccinate lyase (EC 4.3.2.2). Genes: DVG78_18645 (A0A369I6I0)
  N(6)-(1,2-dicarboxyethyl)-AMP = fumarate + AMP [RHEA:16853]
  (2S)-2-[5-amino-1-(5-phospho-beta-D-ribosyl)imidazole-4-carboxamido]succinate = 5-amino-1-(5-phospho-beta-D-ribosyl)imidazole-4-carboxamide + fumarate [RHEA:23920]
